UDP-alpha-D-glucuronate biosynthesis in Micromonospora inaquosa

Class: Nucleotide-sugar biosynthesis. Proteins placed by automatic annotation (unreviewed entries).

Sub-pathway: UDP-alpha-D-glucuronate from UDP-alpha-D-glucose
Step 1 of 1: UDP-glucose 6-dehydrogenase (EC 1.1.1.22). Genes: DLJ59_28745 (A0A3N9WA12), DLJ59_24710 (A0A3N9WFK3)
  UDP-alpha-D-glucose + 2 NAD(+) + H2O = UDP-alpha-D-glucuronate + 2 NADH + 3 H(+) [RHEA:23596]
